Calvin cycle in Pseudorhodobacter turbinis

Class: Carbohydrate biosynthesis. Proteins placed by automatic annotation (unreviewed entries).

Other members. Genes: EOK75_09530 (A0A4P8EGJ3)
